Cell cycle organisation > cell cycle control > cyclin-dependent regulation > cyclin-dependent protein kinase inhibitor activities > inhibitor (SIM)
Magnolia biondii, MapMan bin assignment (PLAZA 5.0)

Identifier: 13.1.1.3.2
Parent bin: Cell cycle organisation > cell cycle control > cyclin-dependent regulation > cyclin-dependent protein kinase inhibitor activities

Genes assigned to this bin (12):
- MBI02_g05660_MAGBIO
- MBI04_g36072_MAGBIO
- MBI05_g29695_MAGBIO
- MBI05_g30241_MAGBIO
- MBI10_g00742_MAGBIO
- MBI14_g04662_MAGBIO
- MBI14_g09153_MAGBIO
- MBI15_g05588_MAGBIO
- MBI15_g22001_MAGBIO
- MBI16_g09340_MAGBIO
- MBI16_g23839_MAGBIO
- MBI18_g03850_MAGBIO
